A KEGG organism pathway
Organism: Mycetohabitans endofungorum B60
Genes are placed on KEGG's reference pathway by orthology. The organism may not use every step.
Only part of this genome's gene assignments is listed here.

Reactions
  2-Dehydro-3-deoxy-D-arabino-heptonate 7-phosphate => 3-Dehydroquinate. 2-Dehydro-3-deoxy-D-arabino-heptonate 7-phosphate <=> 3-Dehydroquinate + Orthophosphate (R03083, EC 4.2.3.4). Catalysed by 3-dehydroquinate synthase: aroB (IHE33_01590).

Name of this pathway: Phenylalanine, tyrosine and tryptophan biosynthesis - Mycetohabitans endofungorum B60
KEGG pathway menf00400
Class: Metabolism > Amino acid metabolism
